MapMan bin: RNA processing > organelle machinery > post-transcriptional gene expression regulation > plastidial mRNA processing factor (PPR10)
Species: Phyllostachys edulis
Database: MapMan bin assignment (PLAZA 5.0)
Identifier: 16.11.5.3
Parent bin: RNA processing > organelle machinery > post-transcriptional gene expression regulation

Genes assigned to this bin (3):
- PH02Gene22506
- PH02Gene25027
- PH02Gene34991
